Dimethylallyl diphosphate biosynthesis in Flavobacterium cutihirudinis

Class: Isoprenoid biosynthesis. Proteins placed by automatic annotation (unreviewed entries).

Other members. Genes: BD847_3828 (A0A3D9FM30)
